Type IX secretion/gliding motility system in Zhouia spongiae HN-Y44

Genome GCF_022760175.1 (Bacteroidota); 14 of 17 orthologous groups present.

- PorK, Type IX secretion system/gliding motility periplasmic component PorK/GldK, forms PorK-PorN ring (COG6063): MQE36_RS07555 (WP_242938556.1, 451 aa)
- PorL, Type IX secretion system/gliding motility motor stator component PorL/GldL (COG6064): MQE36_RS07560 (WP_242938557.1, 217 aa)
- PorM, Type IX secretion system/gliding motility motor rotor component PorM/GldM (COG6065): MQE36_RS07565 (WP_242938558.1, 530 aa)
- PorN, Type IX secretion system/gliding motility periplasmic component PorN/GldN, forms PorK-PorN ring (COG6066): MQE36_RS07570 (WP_242938559.1, 296 aa)
- PorP, Outer membrane porin, includes type IX secretion system component PorP/SprF (COG6067): MQE36_RS05030 (WP_242938081.1, 325 aa), MQE36_RS05040 (WP_242938083.1, 669 aa), MQE36_RS12640 (WP_242936341.1, 303 aa), MQE36_RS14495 (WP_242936695.1, 309 aa), MQE36_RS15760 (WP_242936929.1, 309 aa)
- PorT, Type IX secretion system outer membrane porin PorT/SprT, contains beta-barrel domain (COG6069): MQE36_RS00475 (WP_242937251.1, 233 aa), MQE36_RS02890 (WP_242937699.1, 231 aa), MQE36_RS09455 (WP_242935735.1, 234 aa), MQE36_RS10070 (WP_242935850.1, 196 aa), MQE36_RS12585 (WP_242936330.1, 436 aa), MQE36_RS16635 (WP_242937097.1, 204 aa)
- PorV, Type IX secretion system outer membrane component PorV/LptO (COG6071): MQE36_RS08145 (WP_242938664.1, 382 aa)
- PorW, Type IX secretion system component PorW/SprE, contains TPR repeats (COG6072): MQE36_RS04925 (WP_242938063.1, 849 aa)
- Plug, Type IX secretion system periplasmic plug component (COG6074): MQE36_RS09515 (WP_242935746.1, 415 aa)
- PorX, Response regulator PorX of type IX secretion system, combines REC and PglZ domains (COG6076): MQE36_RS13775 (WP_242936559.1, 515 aa)
- SprA, Type IX secretion system outer membrane translocon component Sov/SprA (COG6073): MQE36_RS02680 (WP_242938804.1, 2345 aa)
- SprB, Cell surface protein, contains SprB repeat of type IX secretion system (COG6075): MQE36_RS01035 (WP_242937351.1, 700 aa), MQE36_RS01605 (WP_242937457.1, 1697 aa), MQE36_RS05035 (WP_242938082.1, 5330 aa)
- CTD-A, Type IX system secreted protein, contains C-terminal sorting domain type A (COG6083): MQE36_RS00430 (WP_242937242.1, 2091 aa), MQE36_RS00490 (WP_242937254.1, 540 aa), MQE36_RS01605 (WP_242937457.1, 1697 aa), MQE36_RS04265 (WP_242937937.1, 1259 aa), MQE36_RS05340 (WP_242938140.1, 590 aa), MQE36_RS07125 (WP_242938474.1, 136 aa), MQE36_RS12580 (WP_242936329.1, 2014 aa), MQE36_RS15120 (WP_242936811.1, 452 aa)
- CTD-B, Type IX system secreted protein, contains C-terminal sorting domain type B (COG6085): MQE36_RS05035 (WP_242938082.1, 5330 aa), MQE36_RS05045 (WP_242938084.1, 727 aa), MQE36_RS12645 (WP_242936342.1, 2468 aa), MQE36_RS13250 (WP_242936457.1, 486 aa), MQE36_RS14500 (WP_242936696.1, 2536 aa), MQE36_RS15765 (WP_242936930.1, 4565 aa)
Not found in this genome: PorQ (COG6068), PorU (COG6070), CTD-C (COG6086)
